RNA degradation - Hyperthermus butylicus
KEGG pathway hbu03018
Organism: Hyperthermus butylicus (Prokaryotes > Archaea > Thermoproteota > Hyperthermus)
The steps and any description are KEGG's general ones. This genome's genes are matched to them by orthology.
Class: Genetic Information Processing > Folding, sorting and degradation

The correct processing, quality control and turnover of cellular RNA molecules are critical to many aspects in the expression of genetic information. In eukaryotes, two major pathways of mRNA decay exist and both pathways are initiated by poly(A) shortening of the mRNA. In the 5' to 3' pathway, this is followed by decapping which then permits the 5' to 3' exonucleolytic degradation of transcripts. In the 3' to 5' pathway, the exosome, a large multisubunit complex, plays a key role. The exosome exists in archaeal cells, too. In bacteria, endoribonuclease E, a key enzyme involved in RNA decay and processing, organizes a protein complex called degradosome. RNase E or R interacts with the phosphate-dependent exoribonuclease polynucleotide phosphorylase, DEAD-box helicases, and additional factors in the RNA-degrading complex.

## Genes
* Hbut_1650: conserved archaeal protein [K07573]
* Hbut_0570: predicted RNA binding protein Rrp4 [K03679]
* Hbut_0572: RNase PH-related exoribonuclease [K12589]
* Hbut_0571: ribonuclease PH [K11600]
* Hbut_0911: Enolase (2-phosphoglycerate dehydratase) [K01689; EC 4.2.1.11]
* Hbut_0481: Thermosome beta subunit [K04077; EC 5.6.1.7]
* Hbut_0918: Thermosome alpha subunit [K04077; EC 5.6.1.7]
